Organism: Tarenaya hassleriana
Source: MapMan bin assignment (PLAZA 5.0)

Genes assigned to this bin (2):
- THA.LOC104807784
- THA.LOC104824779

MapMan bin: Protein translocation > endoplasmic reticulum > co-translational insertion system > SRP (signal recognition particle) receptor complex > component SR-beta
Identifier: 23.3.1.2.2
Parent bin: Protein translocation > endoplasmic reticulum > co-translational insertion system > SRP (signal recognition particle) receptor complex
